Heme O biosynthesis in Pseudonocardia hierapolitana

Class: Porphyrin-containing compound metabolism. Proteins placed by automatic annotation (unreviewed entries).

Sub-pathway: heme O from protoheme
Step 1 of 1: heme o synthase (EC 2.5.1.141). Genes: ctaB (FHX44_117013, A0A561T1T0)
  heme b + (2E,6E)-farnesyl diphosphate + H2O = Fe(II)-heme o + diphosphate [RHEA:28070]
